Upstream protein: A6HEE0
Organism: Rattus norvegicus (translated from human by orthology)
Modification: phosphorylation
Evidence: text mining, prediction, high-throughput screens or automatic expansion of pathway diagrams; not curated as such by hand; the effect may be indirect

Proteins and sites reported downstream:
Tp53: Ser15 [REACH; PMID 19409520]